CUBN
Organism: Homo sapiens
Evidence: text mining, prediction, high-throughput screens or automatic expansion of pathway diagrams; not curated as such by hand
Identifier: O60494
Protein name: Cubilin

Text-mined or predicted regulation:
- Transcription factors without a cited paper, each regulates transcription of CUBN: ATF3, CEBPB, CEBPG, EOMES, FOSL1, FOSL2, FOXM1, FOXO1, GATA6, HIF1A, HMBOX1, IKZF1, JUN, JUND, LHX2, MAFG, MAFK, MEF2A, MEIS1, MEIS2, MYOD1, NFIC, OTX2, PAX6, PAX8, PBX2, PBX3, PPARG, RUNX2, RXRA, SMAD3, SOX10, SOX2, SPI1, STAT5A, TCF12, TCF7L2, TEAD1, TEAD4, XBP1, ZNF24, ZNF589 [ReMap, DoRothEA confidence D]; CTCF, E2F1, EGR1, ETS1, FOXA1, FOXP1, GATA3, PRDM14, STAT1 [PAZAR, DoRothEA confidence D]; ESR1 [ARACNe-GTEx, PAZAR, DoRothEA confidence D]; FOS, GATA2, MITF, TAL1 [PAZAR, ReMap, DoRothEA confidence B]; POU4F2 [JASPAR, ReMap, DoRothEA confidence C]; ZNF83 [ARACNe-GTEx, ReMap, DoRothEA confidence C]